# transport > metabolite transporters at the mitochondrial membrane;transport

Organism: Chlamydomonas reinhardtii
Source: MapMan bin assignment (MapMan 3, JGI v5.5)

transport > metabolite transporters at the mitochondrial membrane;transport > peroxisomes (2):
CHLRE_02g094250v5, CHLRE_07g353300v5

transport > metabolite transporters at the mitochondrial membrane;transport > metabolite transporters at the envelope membrane;transport (1):
CHLRE_09g386650v5

transport > metabolite transporters at the mitochondrial membrane;transport > metabolite transporters at the envelope membrane (2):
CHLRE_10g437350v5 CHLRE_17g713200v5

transport > metabolite transporters at the mitochondrial membrane;transport > unspecified anions (1):
CHLRE_05g241950v5

transport > metabolite transporters at the mitochondrial membrane;transport > porins;protein (1):
- CHLRE_10g424450v5 (uncharacterized protein)

Parent bin: transport
Child terms with annotated genes: transport > metabolite transporters at the mitochondrial membrane;transport > peroxisomes (2); transport > metabolite transporters at the mitochondrial membrane;transport > metabolite transporters at the envelope membrane;transport (1); transport > metabolite transporters at the mitochondrial membrane;transport > metabolite transporters at the envelope membrane (2); transport > metabolite transporters at the mitochondrial membrane;transport > unspecified anions (1); transport > metabolite transporters at the mitochondrial membrane;transport > porins;protein (1)
